Pathway: Butanoate metabolism - Streptomyces violascens
KEGG pathway svio00650
Organism: Streptomyces violascens (Prokaryotes > Bacteria > Actinomycetota > Streptomyces)
The steps and any description are KEGG's general ones. This genome's genes are matched to them by orthology.
Class: Metabolism > Carbohydrate metabolism

GABA (gamma-Aminobutyrate) shunt (module M00027, complete in this genome)
1. L-Glutamate => 4-Aminobutanoate. L-Glutamate <=> 4-Aminobutanoate + CO2 (R00261, EC 4.1.1.15). Catalysed by glutamate decarboxylase: HWN34_01605, HWN34_23260.
2. 4-Aminobutanoate <=> Succinate semialdehyde. 4-Aminobutanoate + 2-Oxoglutarate <=> Succinate semialdehyde + L-Glutamate (R01648, EC 2.6.1.19). Catalysed by 4-aminobutyrate aminotransferase / (S)-3-amino-2-methylpropionate transaminase / 5-aminovalerate transaminase: gabT (HWN34_06520).
3. Succinate semialdehyde => Succinate. Succinate semialdehyde + NAD+ + H2O <=> Succinate + NADH + H+ (R00713, EC 1.2.1.16). Catalysed by succinate-semialdehyde dehydrogenase / glutarate-semialdehyde dehydrogenase: HWN34_02480, HWN34_08110, HWN34_19340, HWN34_23565. Alternatively: Succinate semialdehyde + NADP+ + H2O <=> Succinate + NADPH + H+ (R00714, EC 1.2.1.16, 1.2.1.79). Catalysed by succinate-semialdehyde dehydrogenase / glutarate-semialdehyde dehydrogenase: HWN34_02480, HWN34_08110, HWN34_19340, HWN34_23565.

Ketone body biosynthesis, acetyl-CoA => acetoacetate/3-hydroxybutyrate/acetone (module M00088, partly present)
1. Acetyl-CoA <=> Acetoacetyl-CoA. 2 Acetyl-CoA <=> CoA + Acetoacetyl-CoA (R00238, EC 2.3.1.9). Catalysed by acetyl-CoA C-acetyltransferase: HWN34_02035, HWN34_02450, HWN34_07870, HWN34_10620, HWN34_18245.
2. Acetoacetyl-CoA + Acetyl-CoA => (S)-3-Hydroxy-3-methylglutaryl-CoA. Reaction R01978. No gene is listed for this step.
3. (S)-3-Hydroxy-3-methylglutaryl-CoA => Acetoacetate + Acetyl-CoA. (S)-3-Hydroxy-3-methylglutaryl-CoA <=> Acetyl-CoA + Acetoacetate (R01360, EC 4.1.3.4). Catalysed by hydroxymethylglutaryl-CoA lyase: HWN34_21250.
4. Acetoacetate <=> (R)-3-Hydroxybutanoate. (R)-3-Hydroxybutanoate + NAD+ <=> Acetoacetate + NADH + H+ (R01361, EC 1.1.1.30). Catalysed by 3-hydroxybutyrate dehydrogenase: HWN34_01295.
5. From the product of step 3: Acetoacetate => Acetone. Reaction R01366. No gene is listed for this step.

Further reactions
* Acetoacetate <=> Acetoacetyl-CoA. Succinyl-CoA + Acetoacetate <=> Succinate + Acetoacetyl-CoA (R00410, EC 2.8.3.5). Catalysed by 3-oxoacid CoA-transferase subunit A: HWN34_00430; 3-oxoacid CoA-transferase subunit B: HWN34_00435.
* Acetoacetate => Acetoacetyl-CoA. ATP + Acetoacetate + CoA <=> AMP + Diphosphate + Acetoacetyl-CoA (R01357, EC 6.2.1.16). Catalysed by acetoacetyl-CoA synthetase: HWN34_27485.
* Succinate <=> Fumarate. Quinone + Succinate <=> Hydroquinone + Fumarate (R02164, EC 1.3.5.1). Catalysed by succinate dehydrogenase flavoprotein subunit: HWN34_19905, HWN34_28540; succinate dehydrogenase iron-sulfur subunit: HWN34_19900, HWN34_28545; succinate dehydrogenase cytochrome b subunit: sdhC (HWN34_19915), HWN34_28535; succinate dehydrogenase membrane anchor subunit: HWN34_19910.
* Pyruvate => (S)-2-Acetolactate. (S)-2-Acetolactate + CO2 <=> 2 Pyruvate (R00226, EC 2.2.1.6). Catalysed by acetolactate synthase I/II/III large subunit: HWN34_02675, HWN34_07275, HWN34_21330; acetolactate synthase I/III small subunit: ilvN (HWN34_07270).
* Pyruvate => Acetyl-CoA. 2 Reduced ferredoxin + Acetyl-CoA + CO2 + 2 H+ <=> 2 Oxidized ferredoxin + Pyruvate + CoA (R01196, EC 1.2.7.11). Catalysed by 2-oxoglutarate/2-oxoacid ferredoxin oxidoreductase subunit alpha: HWN34_18610; 2-oxoglutarate/2-oxoacid ferredoxin oxidoreductase subunit beta: HWN34_18605.
* Crotonoyl-CoA <=> (S)-3-Hydroxybutanoyl-CoA. (S)-3-Hydroxybutanoyl-CoA <=> Crotonoyl-CoA + H2O (R03026, EC 4.2.1.17). Catalysed by enoyl-CoA hydratase: HWN34_07585; 3-hydroxyacyl-CoA dehydrogenase / enoyl-CoA hydratase / 3-hydroxybutyryl-CoA epimerase: HWN34_02445.
* (S)-3-Hydroxybutanoyl-CoA <=> Acetoacetyl-CoA. (S)-3-Hydroxybutanoyl-CoA + NAD+ <=> Acetoacetyl-CoA + NADH + H+ (R01975, EC 1.1.1.35). Catalysed by 3-hydroxyacyl-CoA dehydrogenase / enoyl-CoA hydratase / 3-hydroxybutyryl-CoA epimerase: HWN34_02445.
* (S)-3-Hydroxybutanoyl-CoA <=> Acetoacetyl-CoA. (S)-3-Hydroxybutanoyl-CoA + NADP+ <=> Acetoacetyl-CoA + NADPH + H+ (R01976, EC 1.1.1.157). Catalysed by 3-hydroxybutyryl-CoA dehydrogenase: HWN34_01170, HWN34_02055, HWN34_03165, HWN34_07940, HWN34_11500, HWN34_26470.
* (S)-3-Hydroxybutanoyl-CoA <=> (R)-3-Hydroxybutanoyl-CoA (R03276, EC 5.1.2.3). Catalysed by 3-hydroxyacyl-CoA dehydrogenase / enoyl-CoA hydratase / 3-hydroxybutyryl-CoA epimerase: HWN34_02445.
* Crotonoyl-CoA => Butanoyl-CoA. Butanoyl-CoA + NADP+ <=> Crotonoyl-CoA + NADPH + H+ (R09738, EC 1.3.1.86). Catalysed by crotonyl-CoA reductase: ccrA (HWN34_03175).
* Maleic acid <=> Fumarate (R01087, EC 5.2.1.1). Catalysed by maleate isomerase: HWN34_09325.
* 2-Hydroxyglutarate <=> 2-Hydroxyglutaryl-CoA. Acetyl-CoA + 2-Hydroxyglutarate <=> Acetate + 2-Hydroxyglutaryl-CoA (R04000, EC 2.8.3.12). Catalysed by glutaconate CoA-transferase, subunit A: HWN34_02045; glutaconate CoA-transferase, subunit B: HWN34_02050.

Compounds on the reference map, across all species
Pyruvate; Acetyl-CoA; L-Glutamate; 2-Oxoglutarate; Succinate; Succinyl-CoA; Fumarate; Methanol; Butanoyl-CoA; Acetoacetate; Acetone; Succinate semialdehyde; Butanoic acid; Acetoacetyl-CoA; 4-Aminobutanoate; (S)-3-Hydroxy-3-methylglutaryl-CoA; (R)-Malate; Diacetyl; (R)-Acetoin; Crotonoyl-CoA; 4-Hydroxybutanoic acid; (R)-3-Hydroxybutanoate; (S)-3-Hydroxybutanoyl-CoA; Maleic acid; Butanal; (S)-Acetoin; Propan-2-ol; Vinylacetyl-CoA; Glutaconyl-1-CoA; Butanoylphosphate; 2-Hydroxyglutarate; (R,R)-Butane-2,3-diol; (S,S)-Butane-2,3-diol; 2-Hydroxyglutaryl-CoA; (R)-3-Hydroxybutanoyl-CoA; (R)-3-((R)-3-Hydroxybutanoyloxy)butanoate; (S)-2-Acetolactate; 1-Butanol; Poly-beta-hydroxybutyrate; 3-Butynoate; 3-Butyn-1-al; 3-Butyn-1-ol; 4-Hydroxybutyryl-CoA; Methyl acetate; meso-2,3-Butanediol; Propane; Butane

Modules complete in this genome
* GABA (gamma-Aminobutyrate) shunt (M00027)

Related pathways
* Glycolysis / Gluconeogenesis; Citrate cycle (TCA cycle); Alanine, aspartate and glutamate metabolism; Arginine and proline metabolism; Pyruvate metabolism; Vitamin B6 metabolism
